# Biotin metabolism - Photorhabdus akhurstii
KEGG pathway pakh00780
Organism: Photorhabdus akhurstii (Prokaryotes > Bacteria > Enterobacteria > Photorhabdus)
The steps and any description are KEGG's general ones. This genome's genes are matched to them by orthology.
Class: Metabolism > Metabolism of cofactors and vitamins

[Pimeloyl-ACP biosynthesis, BioC-BioH pathway, malonyl-ACP => pimeloyl-ACP (module M00572, complete in this genome)]
Step 1: Malonyl-[acyl-carrier protein] => Malonyl-[acp] methyl ester. S-Adenosyl-L-methionine + Malonyl-[acyl-carrier protein] <=> S-Adenosyl-L-homocysteine + Malonyl-[acp] methyl ester (R09543, EC 2.1.1.197). Catalysed by malonyl-CoA O-methyltransferase: B0X70_07760.
Step 2: Malonyl-[acp] methyl ester => 3-Ketoglutaryl-[acp] methyl ester. Malonyl-[acp] methyl ester + Malonyl-[acyl-carrier protein] <=> 3-Ketoglutaryl-[acp] methyl ester + CO2 + Acyl-carrier protein (R10115, EC 2.3.1.179, 2.3.1.41). Catalysed by 3-oxoacyl-[acyl-carrier-protein] synthase I: B0X70_16405; 3-oxoacyl-[acyl-carrier-protein] synthase II: B0X70_10690, B0X70_11415, B0X70_14465, B0X70_21785, B0X70_23635.
Step 3: 3-Ketoglutaryl-[acp] methyl ester => 3-Hydroxyglutaryl-[acp] methyl ester. 3-Ketoglutaryl-[acp] methyl ester + NADPH + H+ <=> 3-Hydroxyglutaryl-[acp] methyl ester + NADP+ (R10116, EC 1.1.1.100). Catalysed by 3-oxoacyl-[acyl-carrier protein] reductase: B0X70_08015, B0X70_10670, fabG (B0X70_14475), B0X70_23645.
Step 4: 3-Hydroxyglutaryl-[acp] methyl ester => Enoylglutaryl-[acp] methyl ester. 3-Hydroxyglutaryl-[acp] methyl ester <=> Enoylglutaryl-[acp] methyl ester + H2O (R10117, EC 4.2.1.59). Catalysed by 3-hydroxyacyl-[acyl-carrier-protein] dehydratase: B0X70_03900.
Step 5: Enoylglutaryl-[acp] methyl ester => Glutaryl-[acp] methyl ester. Enoylglutaryl-[acp] methyl ester + NADPH + H+ <=> Glutaryl-[acp] methyl ester + NADP+ (R10118, EC 1.3.1.10). Catalysed by enoyl-[acyl-carrier protein] reductase I: B0X70_13160.
Step 6: Glutaryl-[acp] methyl ester => 3-Ketopimeloyl-[acp] methyl ester. Glutaryl-[acp] methyl ester + Malonyl-[acyl-carrier protein] <=> 3-Ketopimeloyl-[acp] methyl ester + CO2 + Acyl-carrier protein (R10119, EC 2.3.1.179, 2.3.1.41). Catalysed by 3-oxoacyl-[acyl-carrier-protein] synthase I: B0X70_16405; 3-oxoacyl-[acyl-carrier-protein] synthase II: B0X70_10690, B0X70_11415, B0X70_14465, B0X70_21785, B0X70_23635.
Step 7: 3-Ketopimeloyl-[acp] methyl ester => 3-Hydroxypimeloyl-[acp] methyl ester. 3-Ketopimeloyl-[acp] methyl ester + NADPH + H+ <=> 3-Hydroxypimeloyl-[acp] methyl ester + NADP+ (R10120, EC 1.1.1.100). Catalysed by 3-oxoacyl-[acyl-carrier protein] reductase: B0X70_08015, B0X70_10670, fabG, B0X70_23645.
Step 8: 3-Hydroxypimeloyl-[acp] methyl ester => Enoylpimeloyl-[acp] methyl ester. 3-Hydroxypimeloyl-[acp] methyl ester <=> Enoylpimeloyl-[acp] methyl ester + H2O (R10121, EC 4.2.1.59). Catalysed by 3-hydroxyacyl-[acyl-carrier-protein] dehydratase: B0X70_03900.
Step 9: Enoylpimeloyl-[acp] methyl ester => Pimeloyl-[acyl-carrier protein] methyl ester. Enoylpimeloyl-[acp] methyl ester + NADPH + H+ <=> Pimeloyl-[acyl-carrier protein] methyl ester + NADP+ (R10122, EC 1.3.1.10). Catalysed by enoyl-[acyl-carrier protein] reductase I: B0X70_13160.
Step 10: Pimeloyl-[acyl-carrier protein] methyl ester => Pimeloyl-[acyl-carrier protein]. Pimeloyl-[acyl-carrier protein] methyl ester + H2O <=> Pimeloyl-[acyl-carrier protein] + Methanol (R09725, EC 3.1.1.85). Catalysed by pimeloyl-[acyl-carrier protein] methyl ester esterase: B0X70_00825.

[Biotin biosynthesis, pimeloyl-ACP/CoA => biotin (module M00123, complete in this genome)]
Step 1: Pimeloyl-[acyl-carrier protein] => 8-Amino-7-oxononanoate. Pimeloyl-[acyl-carrier protein] + L-Alanine <=> 8-Amino-7-oxononanoate + Acyl-carrier protein + CO2 (R10124, EC 2.3.1.47). Catalysed by 8-amino-7-oxononanoate synthase: B0X70_07755.
Step 2: New starting compound: Pimeloyl-CoA => 8-Amino-7-oxononanoate. Pimeloyl-CoA + L-Alanine <=> 8-Amino-7-oxononanoate + CoA + CO2 (R03210, EC 2.3.1.47). Catalysed by 8-amino-7-oxononanoate synthase: B0X70_07755.
Step 3: 8-Amino-7-oxononanoate => 7,8-Diaminononanoate. S-Adenosyl-L-methionine + 8-Amino-7-oxononanoate <=> S-Adenosyl-4-methylthio-2-oxobutanoate + 7,8-Diaminononanoate (R03231, EC 2.6.1.62). Catalysed by adenosylmethionine---8-amino-7-oxononanoate aminotransferase: B0X70_07745.
Step 4: 7,8-Diaminononanoate => Dethiobiotin. ATP + 7,8-Diaminononanoate + CO2 <=> ADP + Orthophosphate + Dethiobiotin (R03182, EC 6.3.3.3). Catalysed by dethiobiotin synthetase: B0X70_07765, B0X70_11475.
Step 5: Dethiobiotin => Biotin. Dethiobiotin + Sulfur donor + 2 S-Adenosyl-L-methionine + 2 e- + 2 H+ <=> Biotin + 2 L-Methionine + 2 5'-Deoxyadenosine (R01078, EC 2.8.1.6). Catalysed by biotin synthase: B0X70_07750.

[Further reactions]
- 8-Amino-7-(carboxyamino)nonanoate => Dethiobiotin. 8-Amino-7-(carboxyamino)nonanoate + ATP <=> Dethiobiotin + ADP + Orthophosphate (R12934, EC 6.3.3.3). Catalysed by dethiobiotin synthetase: B0X70_07765, B0X70_11475.
- Biotin => Biotinyl-5'-AMP. ATP + Biotin <=> Diphosphate + Biotinyl-5'-AMP (R01074, EC 6.3.4.15). Catalysed by BirA family transcriptional regulator, biotin operon repressor / biotin---[acetyl-CoA-carboxylase] ligase: B0X70_23975.
- Biotinyl-5'-AMP => Holo-[carboxylase]. Biotinyl-5'-AMP + Apo-[carboxylase] <=> AMP + Holo-[carboxylase] (R05145, EC 6.3.4.15). Catalysed by BirA family transcriptional regulator, biotin operon repressor / biotin---[acetyl-CoA-carboxylase] ligase: B0X70_23975.

[Modules complete in this genome]
- Biotin biosynthesis, pimeloyl-ACP/CoA => biotin (M00123)
- Pimeloyl-ACP biosynthesis, BioC-BioH pathway, malonyl-ACP => pimeloyl-ACP (M00572)
